A KEGG organism pathway
Organism: Microbulbifer hydrolyticus (Prokaryotes > Bacteria > other Gammaproteobacteria > Microbulbifer)
Projected from a reference pathway through KEGG orthologs, so not all of it need apply to this organism.

Reactions
- 2-Oxo-2,3-dihydrofuran-5-acetate => 3-Oxoadipate. 2-Oxo-2,3-dihydrofuran-5-acetate + H2O <=> 3-Oxoadipate (R02991, EC 3.1.1.24). Catalysed by 3-oxoadipate enol-lactonase: GTQ55_07745.
- Cyclohexane-1-carboxylate => trans-4-Hydroxycyclohexanecarboxylate. Cyclohexane-1-carboxylate + 2 Reduced ferredoxin + Oxygen + 2 H+ <=> trans-4-Hydroxycyclohexanecarboxylate + 2 Oxidized ferredoxin + H2O (R13327, EC 1.14.15.40). Catalysed by ferredoxin, 2Fe-2S: fdx (GTQ55_12980).
- 2-Hydroxymuconate <=> gamma-Oxalocrotonate (R03966, EC 5.3.2.6). Catalysed by 4-oxalocrotonate tautomerase: GTQ55_12125.
- 3-Oxoadipyl-CoA => Succinyl-CoA + Acetyl-CoA. Succinyl-CoA + Acetyl-CoA <=> CoA + 3-Oxoadipyl-CoA (R00829, EC 2.3.1.16). Catalysed by acetyl-CoA acyltransferase: GTQ55_07065, fadA (GTQ55_07585).
- 4-Hydroxybenzoyl-CoA => 4-Hydroxybenzoate. 4-Hydroxybenzoyl-CoA + H2O <=> 4-Hydroxybenzoate + CoA (R01301, EC 3.1.2.23). Catalysed by 4-hydroxybenzoyl-CoA thioesterase: ybgC (GTQ55_04770).
- Pimeloyl-CoA => 6-Carboxyhex-2-enoyl-CoA. Pimeloyl-CoA + NAD+ <=> 6-Carboxyhex-2-enoyl-CoA + NADH + H+ (R05311, EC 1.3.1.62). Catalysed by pimeloyl-CoA dehydrogenase large subunit: GTQ55_11625; pimeloyl-CoA dehydrogenase small subunit: GTQ55_11630.
- 3-Hydroxypimeloyl-CoA => 3-Oxopimeloyl-CoA. 3-Hydroxypimeloyl-CoA + NAD+ <=> 3-Oxopimeloyl-CoA + NADH + H+ (R05305, EC 1.1.1.35). Catalysed by 3-hydroxyacyl-CoA dehydrogenase / enoyl-CoA hydratase / 3-hydroxybutyryl-CoA epimerase: GTQ55_10550; 3-hydroxyacyl-CoA dehydrogenase / enoyl-CoA hydratase / 3-hydroxybutyryl-CoA epimerase / enoyl-CoA isomerase: fadB (GTQ55_07580).
- 3-Oxopimeloyl-CoA => Glutaryl-CoA. 3-Oxopimeloyl-CoA + CoA <=> Glutaryl-CoA + Acetyl-CoA (R05586, EC 2.3.1.16). Catalysed by acetyl-CoA acyltransferase: GTQ55_07065, fadA.
- Glutaryl-CoA => Crotonoyl-CoA. Glutaryl-CoA + Electron-transferring flavoprotein <=> Crotonoyl-CoA + Reduced electron-transferring flavoprotein + CO2 (R02488, EC 1.3.8.6). Catalysed by glutaryl-CoA dehydrogenase: GTQ55_09740.
- Crotonoyl-CoA => (S)-3-Hydroxybutanoyl-CoA. (S)-3-Hydroxybutanoyl-CoA <=> Crotonoyl-CoA + H2O (R03026, EC 4.2.1.17). Catalysed by 3-hydroxyacyl-CoA dehydrogenase / enoyl-CoA hydratase / 3-hydroxybutyryl-CoA epimerase: GTQ55_10550; 3-hydroxyacyl-CoA dehydrogenase / enoyl-CoA hydratase / 3-hydroxybutyryl-CoA epimerase / enoyl-CoA isomerase: fadB.
- Acetoacetyl-CoA => Acetyl-CoA. 2 Acetyl-CoA <=> CoA + Acetoacetyl-CoA (R00238, EC 2.3.1.16, 2.3.1.9). Catalysed by acetyl-CoA C-acetyltransferase: GTQ55_07065, GTQ55_08295, GTQ55_10555, GTQ55_13185; acetyl-CoA acyltransferase: GTQ55_07065, fadA.
- Glutaconyl-1-CoA => Crotonoyl-CoA. Glutaconyl-1-CoA <=> Crotonoyl-CoA + CO2 (R03028, EC 1.3.8.6, 7.2.4.5). Catalysed by carboxybiotin decarboxylase: GTQ55_06235.

This pathway is Benzoate degradation - Microbulbifer hydrolyticus.
KEGG pathway mhyd00362
Class: Metabolism > Xenobiotics biodegradation and metabolism
